DNA replication in Paenibacillus xylanilyticus

Class: Genetic information processing. Proteins placed by automatic annotation (unreviewed entries).

Member: ribonucleoside-diphosphate reductase (EC 1.17.4.1). Genes: HP552_12405 (A0A7Y6BW13), HP552_12410 (A0A7Y6BW69)
  a 2'-deoxyribonucleoside 5'-diphosphate + [thioredoxin]-disulfide + H2O = a ribonucleoside 5'-diphosphate + [thioredoxin]-dithiol [RHEA:23252]
